Retinol metabolism in unclassified Saccharopolyspora (metagenomic species pangenome msp_1818)
Subsystem of Gut microbiome atlas model msp_1818, a genome-scale metabolic model of unclassified Saccharopolyspora (metagenomic species pangenome msp_1818). It holds 10 reactions.
The model file names no subsystems; reactions are grouped by the subsystem or pathway that their identifiers have in BiGG, VMH, KEGG or MetaCyc, so a group may be only a fragment of its pathway.

1. Retinol:NAD+ oxidoreductase, EC 1.1.1.105, 1.1.1.1
   NADH + H+ + Retinal → NAD + Retinol  (cytosol)

2. phosphatidylcholine:retinol O-acyltransferase, EC 2.3.1.135
   Retinol + Lecithin ⇌ 3-Lysolecithin + Retinyl ester  (cytosol)

3. phosphatidylcholine:retinol O-acyltransferase, EC 2.3.1.135
   11-cis-Retinol + Palmitoylphosphatidylcholine ⇌ 11-cis-Retinyl palmitate + 3-Lysolecithin  (cytosol)

4. rxn02078, EC 2.4.1.17
   H+ + UDPglucuronate + Tretin M → UDP + Retinoyl glucuronide  (cytosol)

5. retinol: NADP+ oxidoreductase, EC 1.1.1.-, 1.1.1.300
   NADPH + H+ + Retinal → NADP + Retinol  (cytosol)

6. 11-cis-retinol: NADP+ oxidoreductase, EC 1.1.1.-
   NADPH + H+ + 11-cis-Retinal → NADP + 11-cis-Retinol  (cytosol)

7. rxn11894, EC 1.1.1.-
   NADP + 9-cis-Retinol ⇌ NADPH + H+ + 9-cis-Retinal  (cytosol)

8. rxn11900, EC 1.14.14.1
   NADPH + O2 + H+ + Tretin M → H2O + NADP + all-trans-18-Hydroxyretinoic acid  (cytosol)

9. rxn11901, EC 1.14.14.1
   NADPH + O2 + H+ + Tretin M → H2O + NADP + all-trans-5,6-Epoxyretinoic acid  (cytosol)

10. rxn11902, EC 1.14.14.1
   NADPH + O2 + H+ + Tretin M → H2O + NADP + all-trans-4-Hydroxyretinoic acid  (cytosol)